Minicystis-rosea (paromita98/RECONSTRUCTION-OF-GENOME-SCALE-METABOLIC-MODEL): nitric oxide biosynthesis II (mammals)
Organism: Minicystis rosea
6 reactions and 3 genes.

- 2 O2 + NADPH + 2 N-(omega)-Hydroxyarginine -> H+ + 2 H2O + NADP + 2 Citrulline + 2 NO in the cytosol. N-(omega)-Hydroxyarginine,NADPH:oxygen oxidoreductase (EC 1.14.13.39), encoded by NZ_CP016211_1_9540202_9541812.
- ATP + Citrulline + L-Aspartate -> 2 H+ + AMP + PPi + L-Argininosuccinate in the cytosol. L-Citrulline:L-aspartate ligase (AMP-forming) (EC 6.3.4.5), encoded by NZ_CP016211_1_334368_335564. MetaNetX MNXR95949.
- L-Argininosuccinate <-> Fumarate + L-Arginine in the cytosol. 2-(Nomega-L-arginino)succinate arginine-lyase (fumarate-forming) (EC 4.3.2.1), encoded by NZ_CP016211_1_339049_340221. MetaNetX MNXR95948.
- 3 O2 + NADPH + 2 L-Arginine -> H+ + 2 H2O + NADP + 2 Citrulline + 2 NO in the cytosol. L-Arginine,NADPH:oxygen oxidoreductase (nitric-oxide-forming) (EC 1.14.13.39), encoded by NZ_CP016211_1_9540202_9541812.
- H+ + O2 + NADPH + L-Arginine -> H2O + NADP + N-(omega)-Hydroxyarginine in the cytosol. L-Arginine,NADPH:oxygen oxidoreductase (N-(omega)-hydroxyarginine-forming) (EC 1.14.13.39), encoded by NZ_CP016211_1_9540202_9541812. MetaNetX MNXR106582.
- H+ + 4 O2 + 3 NADPH + 2 L-Arginine -> 4 H2O + 3 NADP + 2 Citrulline + 2 NO in the cytosol. L-Arginine,NADPH:oxygen oxidoreductase (nitric-oxide-forming) (EC 1.14.13.39), encoded by NZ_CP016211_1_9540202_9541812.

Genes: NZ_CP016211_1_9540202_9541812, NZ_CP016211_1_339049_340221, NZ_CP016211_1_334368_335564